Organism: Edaphochlamys debaryana. Proteins placed by automatic annotation (unreviewed entries).

Other members. Genes: HYH03_016957 (A0A835XJB6)

Pathway: protein sumoylation (protein modification) in Edaphochlamys debaryana.
